One subsystem of EMBL GEMs Olivibacter sitiensis DSM 17696, a genome-scale metabolic model of Olivibacter sitiensis DSM 17696: 10 reactions and 10 genes.
The model file names no subsystems; reactions are grouped by the subsystem or pathway that their identifiers have in BiGG, VMH, KEGG or MetaCyc, so a group may be only a fragment of its pathway.

1. 2-dehydro-3-deoxy-phosphogluconate aldolase, EC 4.1.2.55
   2-Dehydro-3-deoxy-D-gluconate 6-phosphate => Glyceraldehyde 3-phosphate + Pyruvate  (cytosol)
   Genes: WP_028296079.1

2. Transaldolase, EC 2.2.1.2
   Glyceraldehyde 3-phosphate + Sedoheptulose 7-phosphate <=> D-Erythrose 4-phosphate + D-Fructose 6-phosphate  (cytosol)
   Genes: WP_028295965.1 or WP_028297576.1

3. Sedoheptulose 1,7-bisphosphate D-glyceraldehyde-3-phosphate-lyase, EC 4.1.2.13
   Sedoheptulose 1,7-bisphosphate <=> Dihydroxyacetone phosphate + D-Erythrose 4-phosphate  (cytosol)
   Genes: WP_028297634.1

4. Transketolase, EC 2.2.1.1
   D-Erythrose 4-phosphate + D-Xylulose 5-phosphate <=> D-Fructose 6-phosphate + Glyceraldehyde 3-phosphate  (cytosol)
   Genes: WP_028295473.1 and WP_028295474.1

5. Transketolase, EC 2.2.1.1
   Alpha-D-Ribose 5-phosphate + D-Xylulose 5-phosphate <=> Glyceraldehyde 3-phosphate + Sedoheptulose 7-phosphate  (cytosol)
   Genes: WP_028295473.1 and WP_028295474.1

6. Phosphofructokinase (s7p), EC 2.7.1.11
   ATP + Sedoheptulose 7-phosphate => ADP + H+ + Sedoheptulose 1,7-bisphosphate  (cytosol)
   Genes: WP_028295320.1

7. Beta-D-Glucose-6-phosphate NADP+ 1-oxoreductase, EC 1.1.1.49
   NADP+ + Beta D glucose 6 phosphate => 6-phospho-D-glucono-1,5-lactone + H+ + NADPH  (cytosol)

8. 6-phosphogluconolactonase, EC 3.1.1.31
   6-phospho-D-glucono-1,5-lactone + H2O => 6-Phospho-D-gluconate + H+  (cytosol)
   Genes: WP_028297174.1

9. Ribose-5-phosphate isomerase, EC 5.3.1.6
   Alpha-D-Ribose 5-phosphate <=> D-Ribulose 5-phosphate  (cytosol)
   Genes: WP_028296986.1

10. Ribulose 5-phosphate 3-epimerase, EC 5.1.3.1
   D-Ribulose 5-phosphate <=> D-Xylulose 5-phosphate  (cytosol)
   Genes: WP_028297073.1

Subsystem: Pentose phosphate pathway